# alpha-Linolenic acid metabolism - Pluralibacter gergoviae
KEGG pathway pge00592
Organism: Pluralibacter gergoviae (Prokaryotes > Bacteria > Enterobacteria > Pluralibacter)
Derived from the reference map by orthology, which does not show that the pathway is active here.
Class: Metabolism > Lipid metabolism

Reactions
3-Oxo-OPC8-CoA => OPC6-CoA. OPC6-CoA + Acetyl-CoA <=> CoA + 3-Oxo-OPC8-CoA (R07891, EC 2.3.1.16). Catalysed by acetyl-CoA acyltransferase: fadA (LG71_05235), fadI (LG71_11560).
3-Oxo-OPC6-CoA => OPC4-CoA. OPC4-CoA + Acetyl-CoA <=> CoA + 3-Oxo-OPC6-CoA (R07895, EC 2.3.1.16). Catalysed by acetyl-CoA acyltransferase: fadA, fadI.
3-Oxo-OPC4-CoA => (+)-7-Isojasmonic acid CoA. (+)-7-Isojasmonic acid CoA + Acetyl-CoA <=> CoA + 3-Oxo-OPC4-CoA (R07899, EC 2.3.1.16). Catalysed by acetyl-CoA acyltransferase: fadA, fadI.
Phosphatidylcholine => (9Z,12Z,15Z)-Octadecatrienoic acid. Phosphatidylcholine + H2O <=> 1-Acyl-sn-glycero-3-phosphocholine + (9Z,12Z,15Z)-Octadecatrienoic acid (R07859, EC 3.1.1.4). Catalysed by phospholipase A1/A2: LG71_05065.
Phosphatidylcholine => (9Z,12Z,15Z)-Octadecatrienoic acid. Phosphatidylcholine + H2O <=> 2-Acyl-sn-glycero-3-phosphocholine + (9Z,12Z,15Z)-Octadecatrienoic acid (R07860, EC 3.1.1.32). Catalysed by phospholipase A1/A2: LG71_05065.
